sucrose biosynthesis II

Organism: Trifolium pratense
Source: RedcloverCyc enzyme list, placed on PMN pathways by enzyme name (computationally predicted pathway/genome database)

Steps:
1. a plant soluble heteroglycan + maltose <=> a plant soluble heteroglycan + D-glucopyranose (EC 2.4.1.25; RXN-14354)
   no enzyme is linked to this step in the database
2. D-glucopyranose + ATP => D-glucopyranose 6-phosphate + ADP + H+ (EC 2.7.1.1, 2.7.1.2; GLUCOKIN-RXN)
   enzyme: hexokinase, encoded by TP57577_TGAC_V2_GENE10219, TP57577_TGAC_V2_GENE7477, TP57577_TGAC_V2_GENE33509, TP57577_TGAC_V2_GENE33537, TP57577_TGAC_V2_GENE37960, TP57577_TGAC_V2_GENE24854, TP57577_TGAC_V2_GENE23495, TP57577_TGAC_V2_GENE35438, TP57577_TGAC_V2_GENE26397, TP57577_TGAC_V2_GENE40352
   enzyme: glucokinase, encoded by TP57577_TGAC_V2_GENE22427
3. D-glucopyranose 6-phosphate <=> α-D-glucopyranose 1-phosphate (EC 5.4.2.2; PHOSPHOGLUCMUT-RXN)
   enzyme: phosphoglucomutase, encoded by TP57577_TGAC_V2_GENE38283, TP57577_TGAC_V2_GENE1920, TP57577_TGAC_V2_GENE32691, TP57577_TGAC_V2_GENE17409
4. a plant soluble heteroglycan + phosphate => a plant soluble heteroglycan + α-D-glucopyranose 1-phosphate (EC 2.4.1.1; RXN-14353)
   no enzyme is linked to this step in the database
   follows step 1
5. α-D-glucopyranose 1-phosphate + UTP + H+ <=> UDP-α-D-glucose + diphosphate (EC 2.7.7.64, 2.7.7.9; GLUC1PURIDYLTRANS-RXN)
   no enzyme is linked to this step in the database
   follows step 3
6. α-D-glucose 6-phosphate <=> β-D-fructofuranose 6-phosphate (EC 5.3.1.9; PGLUCISOM-RXN)
   enzyme: glucose-6-phosphate isomerase, encoded by TP57577_TGAC_V2_GENE32590, TP57577_TGAC_V2_GENE28355
   follows step 2
7. UDP-α-D-glucose + β-D-fructofuranose 6-phosphate => sucrose 6F-phosphate + UDP + H+ (EC 2.4.1.14; SUCROSE-PHOSPHATE-SYNTHASE-RXN)
   enzyme: sucrose phosphate synthase, encoded by TP57577_TGAC_V2_GENE7628, TP57577_TGAC_V2_GENE16776, TP57577_TGAC_V2_GENE12608
   follows step 5
8. sucrose 6F-phosphate + H2O => sucrose + phosphate (EC 3.1.3.24; SUCROSE-PHOSPHATASE-RXN)
   enzyme: sucrose phosphate phosphatase, encoded by TP57577_TGAC_V2_GENE40600, TP57577_TGAC_V2_GENE22042, TP57577_TGAC_V2_GENE200, TP57577_TGAC_V2_GENE39750, TP57577_TGAC_V2_GENE393, TP57577_TGAC_V2_GENE23949, TP57577_TGAC_V2_GENE22973, TP57577_TGAC_V2_GENE19122, TP57577_TGAC_V2_GENE21235, TP57577_TGAC_V2_GENE39751

Genes (30): TP57577_TGAC_V2_GENE10219, TP57577_TGAC_V2_GENE7477, TP57577_TGAC_V2_GENE33509, TP57577_TGAC_V2_GENE33537, TP57577_TGAC_V2_GENE37960, TP57577_TGAC_V2_GENE24854, TP57577_TGAC_V2_GENE23495, TP57577_TGAC_V2_GENE35438, TP57577_TGAC_V2_GENE26397, TP57577_TGAC_V2_GENE40352, TP57577_TGAC_V2_GENE22427, TP57577_TGAC_V2_GENE38283, TP57577_TGAC_V2_GENE1920, TP57577_TGAC_V2_GENE32691, TP57577_TGAC_V2_GENE17409, TP57577_TGAC_V2_GENE32590, TP57577_TGAC_V2_GENE28355, TP57577_TGAC_V2_GENE7628, TP57577_TGAC_V2_GENE16776, TP57577_TGAC_V2_GENE12608, TP57577_TGAC_V2_GENE40600, TP57577_TGAC_V2_GENE22042, TP57577_TGAC_V2_GENE200, TP57577_TGAC_V2_GENE39750, TP57577_TGAC_V2_GENE393, TP57577_TGAC_V2_GENE23949, TP57577_TGAC_V2_GENE22973, TP57577_TGAC_V2_GENE19122, TP57577_TGAC_V2_GENE21235, TP57577_TGAC_V2_GENE39751

Identifier: PWY-7238
Synonyms: sucrose biosynthesis II (from starch degradation intermediates); sucrose biosynthesis II (plant cytosol)
Pathway class: Sucrose Biosynthesis
Linked pathways: maltose -> TRANS-RXN-239 -> starch degradation II; D-glucopyranose -> starch degradation II -> glucose [in] => glucose [out]
Expected taxonomic range: Viridiplantae
Evidence in the reference record: experimental
References: PMID 16661543, 17080591, 20696445, 14996213, 23393426, 16640603, 16980562

Summary (from the reference record of this pathway):
General Background Sucrose is an important disaccharide in plants and plays a major role in moving carbon through the plant via the phloem from "source" tissues such as photosynthesizing leaves to "sink" tissues such as roots [PMID 23393426]. In the light, triose phosphate, the product of photosynthetic carbon fixation, is transported from the chloroplast into the cytoplasm where it is transformed to hexose phosphate by enzymes of the gluconeogenesis pathway. These hexoses are then used in sucrose biosynthesis. However, as shown in this pathway, sucrose is also produced from the degradation of starch reserves using maltose and β-D-glucopyranose exported from the chloroplast [PMID 23393426]. About This Pathway During starch breakdown in the chloroplast, maltose and β-D-glucopyranose are liberated through a cascade of different enzymatic reactions. maltose can then be transported to the cytosol via MEX1 while β-D-glucopyranose can be transported by pGlcT. In the cytosol, the maltose is used by DPE2 to attach glucosyl units to the poorly defined class of compounds referred to as Soluble HeteroGlycans (SHG). This liberates one glucose directly, but PHS2 can also liberate the deposited glucose from SHG in the form of α-D-glucopyranose 1-phosphate [PMID 16980562, 23393426, 16640603]. This can then be used in a series of reactions shared with the other sucrose biosynthesis pathway. Namely, α-D-glucopyranose 1-phosphate can be converted to UDP-α-D-glucose and then sucrose via a sucrose 6F-phosphate intermediate. Meanwhile, the β-D-glucopyranose derived from starch degradation can be converted to β-D-glucose 6-phosphate vias the activity of cytosolic hexokinase. This product can also then be funneled toward the production of α-D-glucopyranose 1-phosphate via the activity of a phosphoglucomutase. There is another enzyme that can form sucrose - EC 2.4.1.13, sucrose synthase. However, the name of this latter enzyme is misleading, since it has been shown that under most physiological conditions it catalyzes a sucrose cleavage reaction, and is thus involved in sucrose degradation (see sucrose degradation II (sucrose synthase)).
